Tetrahydrofolate interconversion in Malaciobacter molluscorum LMG 25693

Class: One-carbon metabolism. Proteins placed by automatic annotation (unreviewed entries).

Member: glycine hydroxymethyltransferase (EC 2.1.2.1). Genes: glyA (CPU12_13650, A0A2G1DEA8)
  (6R)-5,10-methylene-5,6,7,8-tetrahydrofolate + glycine + H2O = (6S)-5,6,7,8-tetrahydrofolate + L-serine [RHEA:15481]
Member: methylenetetrahydrofolate reductase (NADH) (EC 1.5.1.54); methylenetetrahydrofolate reductase [NAD(P)H] (EC 1.5.1.20). Genes: CPU12_08670 (A0A2G1DH38)
  (6S)-5-methyl-5,6,7,8-tetrahydrofolate + NAD(+) = (6R)-5,10-methylene-5,6,7,8-tetrahydrofolate + NADH + H(+) [RHEA:19821]
Member: methylenetetrahydrofolate dehydrogenase (NADP(+)) (EC 1.5.1.5); methenyltetrahydrofolate cyclohydrolase (EC 3.5.4.9). Genes: folD (CPU12_10635, A0A2G1DFW8)
  (6R)-5,10-methylene-5,6,7,8-tetrahydrofolate + NADP(+) = (6R)-5,10-methenyltetrahydrofolate + NADPH [RHEA:22812]
  (6R)-5,10-methenyltetrahydrofolate + H2O = (6R)-10-formyltetrahydrofolate + H(+) [RHEA:23700]
